Pathway: Nucleotide excision repair - Mariluticola halotolerans
KEGG pathway mhar03420
Organism: Mariluticola halotolerans (Prokaryotes > Bacteria > Alphaproteobacteria > Mariluticola)
Projected from a reference pathway through KEGG orthologs, so not all of it need apply to this organism.
Class: Genetic Information Processing > Replication and repair

Nucleotide excision repair (NER) is a mechanism to recognize and repair bulky DNA damage caused by compounds, environmental carcinogens, and exposure to UV-light. In humans hereditary defects in the NER pathway are linked to at least three diseases: xeroderma pigmentosum (XP), Cockayne syndrome (CS), and trichothiodystrophy (TTD). The repair of damaged DNA involves at least 30 polypeptides within two different sub-pathways of NER known as transcription-coupled repair (TCR-NER) and global genome repair (GGR-NER). TCR refers to the expedited repair of lesions located in the actively transcribed strand of genes by RNA polymerase II (RNAP II). In GGR-NER the first step of damage recognition involves XPC-hHR23B complex together with XPE complex (in prokaryotes, uvrAB complex). The following steps of GGR-NER and TCR-NER are similar.

[Genes]
mfd (L1P08_03330): transcription-repair coupling factor [K03723; EC 5.6.2.4]
uvrA (L1P08_03445): excinuclease ABC subunit UvrA [K03701]
uvrB (L1P08_00255): excinuclease ABC subunit UvrB [K03702]
uvrC (L1P08_00190): excinuclease ABC subunit UvrC [K03703]
L1P08_01105: UvrD-helicase domain-containing protein [K03657; EC 5.6.2.4]
L1P08_06075: UvrD-helicase domain-containing protein [K03657; EC 5.6.2.4]
polA (L1P08_10020): DNA polymerase I [K02335; EC 2.7.7.7]
ligA (L1P08_01065): NAD-dependent DNA ligase LigA [K01972; EC 6.5.1.2]

[Related pathways]
RNA polymerase
